SRC activates STAT3 in a quantitative manner, through Cadherin-11 (CDH11), RAC1 and gp130 (IL6ST)

Organism: Rattus norvegicus
Source: Reactome R-RNO-9958810

Inferred computationally, by protein orthology, from the curated human pathway; names of forms and residue numbers follow that pathway's proteins.

Parent pathway: Activation of STAT3 by cadherin engagement

Evidence (PubMed): 9566875, 20150616, 35411090, 9566874, 2426583, 36010614, 15917293, 29458077

Steps, following the curated links (steps without a link are placed after those that make their inputs):

Step 1. SRC phosphorylates CDH1
Reaction: 10 ATP [cytosol] + Man,Man9GlucNAc2,p-3S-CDH1:CTNNB1,JUP:CTNNA1:CTNND1 [plasma membrane] => 2 CTNNA1 [cytosol] + p-Y-CTNNB1,p-Y-JUP [cytosol] + 10 ADP [cytosol] + Man,Man9GlucNAc2,p-3S,2Y-CDH1:p-Y-CTNND1 [plasma membrane]
Catalysed by: phospho-MyrG-p-Y419-SRC (Src) [plasma membrane], protein tyrosine kinase activity (active unit: phospho-MyrG-p-Y419-SRC (Src)) (EC 2.7.10.2)
Where:
  Man,Man9GlucNAc2,p-3S-CDH1:CTNNB1,JUP:CTNNA1:CTNND1 = any of Man,Man9GlucNAc2,p-3S-CDH1:JUP:CTNNA1:CTNND1, Man,Man9GlucNAc2,p-3S-CDH1:CTNNB1:CTNNA1:CTNND1
  Man,Man9GlucNAc2,p-3S-CDH1:JUP:CTNNA1:CTNND1 = complex of CTNND1, Man,Man9GlucNAc2,p-3S-CDH1:JUP:CTNNA1
  Man,Man9GlucNAc2,p-3S-CDH1:JUP:CTNNA1 = complex of CTNNA1, Man,Man9GlucNAc2,p-3S-CDH1:JUP
  Man,Man9GlucNAc2,p-3S-CDH1:JUP = complex of JUP, phospho-Man,Man9GlucNAc2,p-3S-CDH1 (Cdh1)
  phospho-Man,Man9GlucNAc2,p-3S-CDH1 (Cdh1): with N4-(N-acetylamino)glucosyl-L-asparagine at 558, N4-(N-acetylamino)glucosyl-L-asparagine at 570, N4-(N-acetylamino)glucosyl-L-asparagine at 622, N4-(N-acetylamino)glucosyl-L-asparagine at 637, O-mannosyl-L-serine at 280, O-mannosyl-L-threonine at 285, O-mannosyl-L-threonine at 358, O-mannosyl-L-threonine at 470, O-mannosyl-L-threonine at 472, O-mannosyl-L-threonine at 509, O-mannosyl-L-threonine at 576, O-mannosyl-L-threonine at 578, O-mannosyl-L-threonine at 580, O-phospho-L-serine at 838, O-phospho-L-serine at 851, O-phospho-L-serine at 853
  Man,Man9GlucNAc2,p-3S-CDH1:CTNNB1:CTNNA1:CTNND1 = complex of Man,Man9GlucNAc2,p-3S-CDH1:CTNNB1:CTNNA1, CTNND1
  Man,Man9GlucNAc2,p-3S-CDH1:CTNNB1:CTNNA1 = complex of Man,Man9GlucNAc2,p-3S-CDH1:CTNNB1, CTNNA1
  Man,Man9GlucNAc2,p-3S-CDH1:CTNNB1 = complex of phospho-Man,Man9GlucNAc2,p-3S-CDH1 (Cdh1), CTNNB1
  p-Y-CTNNB1,p-Y-JUP = any of phospho-Ctnnb1 {O4'-phospho-L-tyrosine}, phospho-Jup
  phospho-Jup: with O4'-phospho-L-tyrosine
  Man,Man9GlucNAc2,p-3S,2Y-CDH1:p-Y-CTNND1 = complex of phospho-Man,Man9GlucNAc2,p-3S,2Y-CDH1 (Cdh1), p-Y-CTNND1
  phospho-Man,Man9GlucNAc2,p-3S,2Y-CDH1 (Cdh1): with N4-(N-acetylamino)glucosyl-L-asparagine at 558, N4-(N-acetylamino)glucosyl-L-asparagine at 570, N4-(N-acetylamino)glucosyl-L-asparagine at 622, N4-(N-acetylamino)glucosyl-L-asparagine at 637, O-mannosyl-L-serine at 280, O-mannosyl-L-threonine at 285, O-mannosyl-L-threonine at 358, O-mannosyl-L-threonine at 470, O-mannosyl-L-threonine at 472, O-mannosyl-L-threonine at 509, O-mannosyl-L-threonine at 576, O-mannosyl-L-threonine at 578, O-mannosyl-L-threonine at 580, O-phospho-L-serine at 838, O-phospho-L-serine at 851, O-phospho-L-serine at 853, O4'-phospho-L-tyrosine at 753, O4'-phospho-L-tyrosine at 754
  p-Y-CTNND1: with O4'-phospho-L-tyrosine
  phospho-MyrG-p-Y419-SRC (Src): with N-myristoylglycine at 2, O4'-phospho-L-tyrosine at 419
Evidence (PubMed): 29356040, 21685945, 11836526, 8425900, 19711372, 22252131, 15601859, 14517306, 18057010

Step 2. CBLL1 binds p-Y-CDH1
Reaction: 2 CBLL1 dimer:Zn2+ [cytosol] + Man,Man9GlucNAc2,p-3S,2Y-CDH1:p-Y-CTNND1 [plasma membrane] => 2 CBLL1:p-2Y-CDH1 [plasma membrane] + 2 CTNND1 [plasma membrane]
Where:
  CBLL1 dimer:Zn2+ = complex of Zn2+, 2 CBLL1
  CBLL1:p-2Y-CDH1 = complex of phospho-Man,Man9GlucNAc2,p-3S,2Y-CDH1 (Cdh1), CBLL1 dimer:Zn2+
Evidence (PubMed): 29356040, 11836526, 29472634, 19711372, 22252131, 18057010, 22715382
Follows, from another pathway: CDH1 is phosphorylated on tyrosine residues (in Degradation of CDH1)
Next: step 3

Step 3. CBLL1 ubiquitinates CDH1
Reaction: 6 ubiquitin [cytosol] + CBLL1:p-2Y-CDH1 [plasma membrane] => CBLL1:PolyUb-p-2Y-CDH1 [plasma membrane]
Catalysed by: CBLL1:p-2Y-CDH1 [plasma membrane], ubiquitin-protein transferase activity (active unit: CBLL1 dimer:Zn2+) (EC 6.3.2.19)
Where:
  ubiquitin = any of Uba52(1-76), Ubc(1-76), UBB(1-76), Rps27a(1-76)
  CBLL1:PolyUb-p-2Y-CDH1 = complex of phospho-PolyUb-K740,K818-CDH1 (Cdh1), CBLL1 dimer:Zn2+
  phospho-PolyUb-K740,K818-CDH1 (Cdh1): with N4-(N-acetylamino)glucosyl-L-asparagine at 558, N4-(N-acetylamino)glucosyl-L-asparagine at 570, N4-(N-acetylamino)glucosyl-L-asparagine at 622, N4-(N-acetylamino)glucosyl-L-asparagine at 637, O-mannosyl-L-serine at 280, O-mannosyl-L-threonine at 285, O-mannosyl-L-threonine at 358, O-mannosyl-L-threonine at 470, O-mannosyl-L-threonine at 472, O-mannosyl-L-threonine at 509, O-mannosyl-L-threonine at 576, O-mannosyl-L-threonine at 578, O-mannosyl-L-threonine at 580, O-phospho-L-serine at 838, O-phospho-L-serine at 851, O-phospho-L-serine at 853, O4'-phospho-L-tyrosine at 753, O4'-phospho-L-tyrosine at 754, ubiquitinylated lysine at 740, ubiquitinylated lysine at 818
Evidence (PubMed): 29356040, 11836526, 19711372, 25253721, 22693575, 18057010, 22715382
Next: step 4

Step 4. Ubiquitinated CDH1 is endocytosed
Reaction: CBLL1:PolyUb-p-2Y-CDH1 [plasma membrane] => CBLL1:PolyUb-p-2Y-CDH1 [early endosome membrane]
Evidence (PubMed): 16751808, 11836526, 19711372, 15601859, 22693575, 18057010, 22715382
Next: step 5

Step 5. Ubiquitinated CDH1 translocates to lysosomes for degradation
Reaction: CBLL1:PolyUb-p-2Y-CDH1 [early endosome membrane] => CBLL1:PolyUb-p-2Y-CDH1 [lysosomal membrane]
Evidence (PubMed): 29356040, 16751808, 19711372, 15601859, 22693575, 18057010, 22715382
Next: step 6

Step 6. Lysosomal degradation of ubiquitinated CDH1
Reaction: CBLL1:PolyUb-p-2Y-CDH1 [lysosomal membrane] => CBLL1 dimer:Zn2+ [cytosol]
Catalysed by: (CTSB,CTSL,CTSS) [lysosomal lumen], peptidase activity (active unit: CTSS, CTSB, CTSL) (EC 3.4)
Where:
  (CTSB,CTSL,CTSS) = any of CTSS, CTSB, CTSL
  CTSB = complex of CTSB(129-333), CTSB(80-126)
  CTSL = complex of CTSL1(114-288) (Ctsl), CTSL(292-333) (Ctsl)
Evidence (PubMed): 29356040, 16481467, 19711372, 25253721, 15601859, 22693575, 18057010, 22715382

Step 7. SRC promotes RAC1 and CDC42 activation by phosphorylating RAC1 and CDC42 GEFs
Reaction: ATP + SRC targeted RAC1/CDC42 GEFs => SRC-phosphorylated RAC1/CDC42 GEFs + ADP
Takes place in: cytosol
Catalysed by: phospho-MyrG-p-Y419-SRC (Src) [plasma membrane], protein tyrosine kinase activity (active unit: phospho-MyrG-p-Y419-SRC (Src)) (EC 2.7.10.2)
Where:
  SRC targeted RAC1/CDC42 GEFs = any of SRC-targeted RAC1 GEFs, SRC-targeted CDC42 GEFs
  SRC-targeted RAC1 GEFs = any of TIAM1, VAV2, Arhgef4
  SRC-targeted CDC42 GEFs = any of FARP2
  SRC-phosphorylated RAC1/CDC42 GEFs = any of SRC-phosphorylated RAC1 GEFs, SRC-phosphorylated CDC42 GEFs
  SRC-phosphorylated RAC1 GEFs = any of phospho-Arhgef4, phospho-Vav2, p-Y-TIAM1
  phospho-Arhgef4: with O4'-phospho-L-tyrosine at 165
  phospho-Vav2: with O4'-phospho-L-tyrosine at 172
  p-Y-TIAM1: with O4'-phospho-L-tyrosine
  SRC-phosphorylated CDC42 GEFs = any of phospho-Farp2
  phospho-Farp2: with O4'-phospho-L-tyrosine
Evidence (PubMed): 16943322, 18653540, 18234668, 30683798, 18463161, 17686471, 26205662, 12810717, 25428919, 15485841, 35085554, 25957600, 16339142, 28278510, 25666508, 19321744, 22323579, 22163037
Next: step 8

Step 8. SRC-phosphorylated RAC1,(CDC42) GEFs activate RAC1,(CDC42)
Reaction: RAC1:GDP,(CDC42:GDP) [plasma membrane] + GTP [cytosol] => GDP [cytosol] + RAC1:GTP,(CDC42:GTP) [plasma membrane]
Catalysed by: SRC-phosphorylated RAC1/CDC42 GEFs [cytosol], guanyl-nucleotide exchange factor activity
Where:
  RAC1:GDP,(CDC42:GDP) = any of RAC1:GDP, CDC42:GDP
  RAC1:GDP = complex of GGC-PalmC-RAC1 (Rac1), GDP
  GGC-PalmC-RAC1 (Rac1): with S-palmitoyl-L-cysteine at 178, S-geranylgeranyl-L-cysteine at 189
  CDC42:GDP = complex of GDP, CDC42
  RAC1:GTP,(CDC42:GTP) = any of Rac1:GTP, CDC42:GTP
  Rac1:GTP = complex of GTP, Rac1
  CDC42:GTP = complex of GTP, CDC42
Evidence (PubMed): 16943322, 18653540, 18234668, 30683798, 18463161, 17686471, 26205662, 12810717, 25428919, 15485841, 35085554, 25957600, 16339142, 28278510, 25666508, 19321744, 22323579, 22163037

Participating genes (20): Arhgef4, Cbll1, Cdc42, Cdh1, Ctnna1, Ctnnb1, Ctnnd1, Ctsb, Ctsl, Ctss, Farp2, Jup, Rac1, Rps27a, Src, Tiam1, Uba52, Ubb, Ubc, Vav2